A KEGG organism pathway
Organism: Pandoraea sp. NE5 (Prokaryotes > Bacteria > Betaproteobacteria > Pandoraea)
Genes are placed on KEGG's reference pathway by orthology. The organism may not use every step.

Reaction sequence 1 (genes listed for only part of it):
1. L-Aspartate => 4-Phospho-L-aspartate. ATP + L-Aspartate <=> ADP + 4-Phospho-L-aspartate (R00480, EC 2.7.2.4). Catalysed by aspartate kinase: PanNE5_41490.
2. 4-Phospho-L-aspartate => L-Aspartate 4-semialdehyde. L-Aspartate 4-semialdehyde + Orthophosphate + NADP+ <=> 4-Phospho-L-aspartate + NADPH + H+ (R02291, EC 1.2.1.11). Catalysed by aspartate-semialdehyde dehydrogenase: asd (PanNE5_41780).
3. L-Aspartate 4-semialdehyde <=> L-Homoserine. L-Homoserine + NAD+ <=> L-Aspartate 4-semialdehyde + NADH + H+ (R01773, EC 1.1.1.3). Catalysed by homoserine dehydrogenase: hom (PanNE5_39560). Alternatively: L-Homoserine + NADP+ <=> L-Aspartate 4-semialdehyde + NADPH + H+ (R01775, EC 1.1.1.3). Catalysed by homoserine dehydrogenase: hom.
4. L-Homoserine <=> O-Succinyl-L-homoserine. Succinyl-CoA + L-Homoserine <=> CoA + O-Succinyl-L-homoserine (R01777, EC 2.3.1.46). Catalysed by homoserine O-acetyltransferase/O-succinyltransferase: metX (PanNE5_11330).
5. O-Succinyl-L-homoserine => L-Cystathionine. Reaction R03260. No gene is listed for this step.
6. From the product of step 3: L-Homoserine => O-Phospho-L-homoserine. Reaction R01771. No gene is listed for this step.
7. O-Phospho-L-homoserine => L-Cystathionine. Reaction R13363. No gene is listed for this step.
8. L-Cystathionine => L-Homocysteine. L-Cystathionine + H2O <=> L-Homocysteine + Ammonia + Pyruvate (R01286, EC 4.4.1.13). Catalysed by cysteine-S-conjugate beta-lyase: metC_1 (PanNE5_13040), PanNE5_13360, PanNE5_13440, metC_2 (PanNE5_33820).
9. L-Homocysteine => L-Methionine. 5-Methyltetrahydrofolate + L-Homocysteine <=> Tetrahydrofolate + L-Methionine (R00946, EC 2.1.1.13). Catalysed by 5-methyltetrahydrofolate--homocysteine methyltransferase: metH2 (PanNE5_09650), metH1 (PanNE5_09660). Alternatively: 5-Methyltetrahydropteroyltri-L-glutamate + L-Homocysteine <=> Tetrahydropteroyltri-L-glutamate + L-Methionine (R04405, EC 2.1.1.14). Catalysed by 5-methyltetrahydropteroyltriglutamate--homocysteine methyltransferase: metE_1 (PanNE5_28310), metE_2 (PanNE5_37880).

Reaction sequence 2 (genes listed for only part of it):
1. L-Methionine => S-Adenosyl-L-methionine. Orthophosphate + Diphosphate + S-Adenosyl-L-methionine <=> ATP + L-Methionine + H2O (R00177, EC 2.5.1.6). Catalysed by S-adenosylmethionine synthetase: metK (PanNE5_11760).
2. S-Adenosyl-L-methionine => S-Adenosyl-L-homocysteine. S-Adenosyl-L-methionine + DNA cytosine <=> S-Adenosyl-L-homocysteine + 5-Methylcytosine in DNA (R04858, EC 2.1.1.37). Catalysed by DNA (cytosine-5)-methyltransferase 1: dcm (PanNE5_29390).
3. S-Adenosyl-L-homocysteine => L-Homocysteine. S-Adenosyl-L-homocysteine + H2O <=> Adenosine + L-Homocysteine (R00192, EC 3.13.2.1). Catalysed by adenosylhomocysteinase: ahcY (PanNE5_11260).
4. L-Serine + L-Homocysteine => L-Cystathionine. Reaction R01290. No gene is listed for this step.

Further reactions:
- S-Adenosylmethioninamine => 5'-Methylthioadenosine. S-Adenosylmethioninamine + Putrescine <=> 5'-Methylthioadenosine + Spermidine (R01920, EC 2.5.1.16). Catalysed by spermidine synthase: speE (PanNE5_20420).
- 5'-Methylthioadenosine => 5-Methylthio-D-ribose. 5'-Methylthioadenosine + H2O <=> Adenine + 5-Methylthio-D-ribose (R01401, EC 3.2.2.9). Catalysed by adenosylhomocysteine nucleosidase: PanNE5_05600.
- 5'-Methylthioadenosine => S-Methyl-5-thio-D-ribose 1-phosphate. 5'-Methylthioadenosine + Orthophosphate <=> Adenine + S-Methyl-5-thio-D-ribose 1-phosphate (R01402, EC 2.4.2.28). Catalysed by purine-nucleoside/S-methyl-5'-thioadenosine phosphorylase / adenosine deaminase: PanNE5_33730.
- 4-Methylthio-2-oxobutanoic acid => L-Methionine. 4-Methylthio-2-oxobutanoic acid + L-Glutamate <=> L-Methionine + 2-Oxoglutarate (R07396, EC 2.6.1.57). Catalysed by aromatic-amino-acid transaminase: tyrB-1 (PanNE5_07320), tyrB-2 (PanNE5_42800).
- S-Adenosyl-L-homocysteine => S-Ribosyl-L-homocysteine. S-Adenosyl-L-homocysteine + H2O <=> S-Ribosyl-L-homocysteine + Adenine (R00194, EC 3.2.2.9). Catalysed by adenosylhomocysteine nucleosidase: PanNE5_05600.
- L-Serine <=> O-Acetyl-L-serine. L-Serine + Acetyl-CoA <=> O-Acetyl-L-serine + CoA (R00586, EC 2.3.1.30). Catalysed by serine O-acetyltransferase: PanNE5_36220, cysE (PanNE5_41580).
- Methanethiol => L-Methionine. O-Acetyl-L-homoserine + Methanethiol <=> L-Methionine + Acetate (R00651, EC 2.5.1.49). Catalysed by O-acetylhomoserine (thiol)-lyase: cysD (PanNE5_32720).
- L-Homoserine => O-Acetyl-L-homoserine. Acetyl-CoA + L-Homoserine <=> CoA + O-Acetyl-L-homoserine (R01776, EC 2.3.1.31). Catalysed by homoserine O-acetyltransferase/O-succinyltransferase: metX.
- O-Acetyl-L-homoserine => L-Homocysteine. O-Acetyl-L-homoserine + Hydrogen sulfide <=> L-Homocysteine + Acetate (R01287, EC 2.5.1.49). Catalysed by O-acetylhomoserine (thiol)-lyase: cysD.
- O-Acetyl-L-homoserine => L-Homocysteine. O-Acetyl-L-homoserine + Thiosulfate + Thioredoxin + H+ <=> L-Homocysteine + Sulfite + Thioredoxin disulfide + Acetate (R02026). Catalysed by O-acetylhomoserine (thiol)-lyase: cysD.
- 2-Oxobutanoate <=> (S)-2-Aminobutanoate. (S)-2-Aminobutanoate + 2-Oxoglutarate <=> 2-Oxobutanoate + L-Glutamate (R10991, EC 2.6.1.42). Catalysed by branched-chain amino acid aminotransferase: ilvE (PanNE5_07800).
- (S)-2-Aminobutanoate => gamma-L-Glutamyl-L-2-aminobutyrate. ATP + L-Glutamate + (S)-2-Aminobutanoate <=> ADP + Orthophosphate + gamma-L-Glutamyl-L-2-aminobutyrate (R10993, EC 6.3.2.2). Catalysed by glutamate---cysteine ligase: gshA_1 (PanNE5_09130), gshA_2 (PanNE5_33300).
- O-Succinyl-L-homoserine => L-Homocysteine. O-Succinyl-L-homoserine + Hydrogen sulfide <=> L-Homocysteine + Succinate (R01288, EC 2.5.1.-). Catalysed by O-succinylhomoserine sulfhydrylase: metZ (PanNE5_41660).
- L-Cysteine <=> Pyruvate. L-Cysteine + H2O <=> Hydrogen sulfide + Pyruvate + Ammonia (R00782, EC 4.4.1.13). Catalysed by cysteine-S-conjugate beta-lyase: metC_1, PanNE5_13360, PanNE5_13440, metC_2.
- Mercaptopyruvate => Pyruvate. Mercaptopyruvate + Thioredoxin <=> Hydrogen sulfide + Pyruvate + Thioredoxin disulfide (R03105, EC 2.8.1.2). Catalysed by thiosulfate/3-mercaptopyruvate sulfurtransferase: PanNE5_08090, PanNE5_30240.
- D-Cysteine => Pyruvate. D-Cysteine + H2O <=> Hydrogen sulfide + Ammonia + Pyruvate (R01874, EC 4.4.1.15). Catalysed by D-cysteine desulfhydrase: PanNE5_13460.
- L-Cystine => Thiocysteine. L-Cystine + H2O <=> Pyruvate + Ammonia + Thiocysteine (R02408, EC 4.4.1.13). Catalysed by cysteine-S-conjugate beta-lyase: metC_1, PanNE5_13360, PanNE5_13440, metC_2.
- L-Serine => Dehydroalanine. L-Serine <=> Dehydroalanine + H2O (R00590, EC 4.3.1.17). Catalysed by L-serine dehydratase: sdaA (PanNE5_16020).
- O-Phospho-L-serine <=> 3-Phosphonooxypyruvate. O-Phospho-L-serine + 2-Oxoglutarate <=> 3-Phosphonooxypyruvate + L-Glutamate (R04173, EC 2.6.1.52). Catalysed by phosphoserine aminotransferase: serC-1 (PanNE5_02540).
- 3-Phosphonooxypyruvate <=> 3-Phospho-D-glycerate. 3-Phospho-D-glycerate + NAD+ <=> 3-Phosphonooxypyruvate + NADH + H+ (R01513, EC 1.1.1.95). Catalysed by D-3-phosphoglycerate dehydrogenase / 2-oxoglutarate reductase: PanNE5_12240, PanNE5_30580.
- O-Acetyl-L-serine => S-Sulfo-L-cysteine. O-Acetyl-L-serine + Thiosulfate <=> S-Sulfo-L-cysteine + Acetate (R03132, EC 2.5.1.144). Catalysed by S-sulfo-L-cysteine synthase (O-acetyl-L-serine-dependent): cysM (PanNE5_02330).
- (2R)-3-Sulfolactate <=> 3-Sulfopyruvate. (2R)-3-Sulfolactate + NAD+ <=> 3-Sulfopyruvate + NADH + H+ (R07136, EC 1.1.1.37). Catalysed by malate dehydrogenase: mdh (PanNE5_41900).

This pathway is Cysteine and methionine metabolism - Pandoraea sp. NE5.
KEGG pathway pann00270
Class: Metabolism > Amino acid metabolism
